molybdenum cofactor biosynthesis

Organism: Brachypodium distachyon
Source: BrachypodiumCyc table of 20230103 (computationally predicted pathway/genome database)

Reaction steps:
1. ATP [in] + molybdate [out] + H2O [in] => ADP [in] + phosphate [in] + molybdate [in] + H+ [in] (EC 7.3.2.5; ABC-19-RXN; location: inner membrane (sensu Gram-negative Bacteria))
   enzyme: transport of molybdate, encoded by Bradi1g29187, Bradi3g10390, Bradi3g27647, Bradi3g33470, Bradi4g16800, Bradi5g02030, Bradi5g26531, Bradi5g26541
2. H+ + molybdopterin + ATP => adenylyl-molybdopterin + diphosphate (EC 2.7.7.75; RXN-8344)
   no enzyme is linked to this step in the database
3. adenylyl-molybdopterin + molybdate + H+ => MoO2-molybdopterin cofactor + AMP + H2O (EC 2.10.1.1; RXN-8348)
   enzyme: molybdopterin molybdotransferase, encoded by Bradi5g24930
   follows step 1

Genes (9): Bradi1g29187, Bradi3g10390, Bradi3g27647, Bradi3g33470, Bradi4g16800, Bradi5g02030, Bradi5g26531, Bradi5g26541, Bradi5g24930

Identifier: PWY-8171
Synonyms: moco biosynthesis; molybdopterin biosynthesis
Pathway class: Molybdenum-Containing Cofactor Biosynthesis
Linked pathways: MoO2(OH)-molybdopterin cofactor -> bis(guanylyl molybdenum cofactor) biosynthesis -> guanylyl molybdenum cofactor biosynthesis -> cytidylyl molybdenum cofactor biosynthesis; molybdopterin -> molybdopterin biosynthesis; MoO2-molybdopterin cofactor -> bis(guanylyl molybdenum cofactor) biosynthesis -> guanylyl molybdenum cofactor biosynthesis -> cytidylyl molybdenum cofactor biosynthesis; MoO2-molybdopterin cofactor -> bis(guanylyl molybdenum cofactor) biosynthesis -> cytidylyl molybdenum cofactor biosynthesis -> guanylyl molybdenum cofactor biosynthesis
Evidence in the reference record: experimental
